16bestgem Dictyota dichotoma MALE: gala-series glycosphingolipids biosynthesis
Organism: Dictyota dichotoma
4 reactions and 13 genes.

1. N-acylsphingosine galactosyltransferase (2.4.1.47-RXN)
   a sphingosine ceramide + UDP-α-D-galactose → UDP + a β-D-galactosyl-N-acylsphingosine + H+  (cytosol)
   Genes: (D_dichotoma_M_contig909_19819_1) or (D_dichotoma_M_contig348_11794_1 and D_dichotoma_M_contig348_11795_1)

2. RXN-18301
   3'-phosphoadenylyl-sulfate + a β-D-galactosyl-N-acylsphingosine → a galactosylceramide sulfate + adenosine 3',5'-bisphosphate + H+  (cytosol)
   Genes: (D_dichotoma_M_contig544_16076_1) or (D_dichotoma_M_contig159_4092_1) or (D_dichotoma_M_contig133_2529_1 and D_dichotoma_M_contig28_9663_1) or (D_dichotoma_M_contig7_17873_1) or (D_dichotoma_M_contig2971_10267_1 and D_dichotoma_M_contig1350_2650_1) or (D_dichotoma_M_contig7_17873_1 and D_dichotoma_M_contig544_16076_1)

3. RXN-18302
   UDP-α-D-galactose + a β-D-galactosyl-N-acylsphingosine → H+ + a digalactosylceramide + UDP  (cytosol)
   Genes: (D_dichotoma_M_contig172_4895_1) or (D_dichotoma_M_contig123_1813_1) or (D_dichotoma_M_contig874_19501_1) or (D_dichotoma_M_contig123_1813_1 and D_dichotoma_M_contig172_4895_1 and D_dichotoma_M_contig874_19501_1)

4. 3'-Phosphoadenylylsulfate:digalactosylceramide 3'-sulfotransferase (RXN-18303)
   3'-phosphoadenylyl-sulfate + a digalactosylceramide → a digalactosylceramide sulfate + adenosine 3',5'-bisphosphate + H+  (cytosol)
   Genes: (D_dichotoma_M_contig133_2529_1 and D_dichotoma_M_contig28_9663_1) or (D_dichotoma_M_contig159_4092_1) or (D_dichotoma_M_contig7_17873_1) or (D_dichotoma_M_contig544_16076_1) or (D_dichotoma_M_contig2971_10267_1 and D_dichotoma_M_contig1350_2650_1) or (D_dichotoma_M_contig7_17873_1 and D_dichotoma_M_contig544_16076_1)

Genes: D_dichotoma_M_contig909_19819_1, D_dichotoma_M_contig348_11794_1, D_dichotoma_M_contig348_11795_1, D_dichotoma_M_contig544_16076_1, D_dichotoma_M_contig159_4092_1, D_dichotoma_M_contig133_2529_1, D_dichotoma_M_contig28_9663_1, D_dichotoma_M_contig7_17873_1, D_dichotoma_M_contig2971_10267_1, D_dichotoma_M_contig1350_2650_1, D_dichotoma_M_contig172_4895_1, D_dichotoma_M_contig123_1813_1, D_dichotoma_M_contig874_19501_1